Pathway: beta-Lactam resistance - Pontibacter sp. SGAir0037
KEGG pathway pont01501
Organism: Pontibacter sp. SGAir0037 (Prokaryotes > Bacteria > Bacteroidota > Pontibacter)
The steps and any description are KEGG's general ones. This genome's genes are matched to them by orthology.
Only part of this genome's gene assignments is listed here.
Class: Human Diseases > Drug resistance: antimicrobial

## Interactions and regulation (reference wiring, genes placed by orthology)
  bla inhibits beta-Lactam antibiotics.
  beta-Lactam antibiotics inhibits C1N53_10175 [mrcA], mrdA and the complex of C1N53_10445 [acrB] + C1N53_05050 [tolC].

## Genes
  C1N53_00865: transcriptional regulator [K02171]
  C1N53_10175: penicillin-binding protein [K05366; EC 2.4.99.28, 3.4.16.4]
  mrdA (C1N53_15980): penicillin-binding protein 2 [K05515; EC 3.4.16.4]
  C1N53_05050: TolC family protein [K12340]
  bla (C1N53_17800): metallo-beta-lactamase class B [K17837; EC 3.5.2.6]
  C1N53_10445: acriflavin resistance protein [K18138]
